Organism: Colletotrichum orchidophilum. Proteins placed by automatic annotation (unreviewed entries).

Member: gluconokinase (EC 2.7.1.12). Genes: CORC01_03356 (A0A1G4BJ51), CORC01_01817 (A0A1G4BNN4), CORC01_00389 (A0A1G4BRP5)
  D-gluconate + ATP = 6-phospho-D-gluconate + ADP + H(+) [RHEA:19433]

Pathway: D-gluconate degradation (carbohydrate acid metabolism) in Colletotrichum orchidophilum.
